Pathway: Peptidoglycan biosynthesis - Dictyoglomus turgidum
KEGG pathway dtu00550
Organism: Dictyoglomus turgidum (Prokaryotes > Bacteria > Dictyoglomota > Dictyoglomus)
The steps and any description are KEGG's general ones. This genome's genes are matched to them by orthology.
Only part of this genome's gene assignments is listed here.
Class: Metabolism > Glycan biosynthesis and metabolism

## Reactions
- UDP-N-acetyl-alpha-D-glucosamine => UDP-N-acetyl-3-(1-carboxyvinyl)-D-glucosamine. Phosphoenolpyruvate + UDP-N-acetyl-alpha-D-glucosamine <=> UDP-N-acetyl-3-(1-carboxyvinyl)-D-glucosamine + Orthophosphate (R00660, EC 2.5.1.7). Catalysed by UDP-N-acetylglucosamine 1-carboxyvinyltransferase: Dtur_0812.
- UDP-N-acetyl-3-(1-carboxyvinyl)-D-glucosamine => UDP-N-acetylmuramate. UDP-N-acetylmuramate + NAD+ <=> UDP-N-acetyl-3-(1-carboxyvinyl)-D-glucosamine + NADH + H+ (R03191, EC 1.3.1.98). Catalysed by UDP-N-acetylmuramate dehydrogenase: Dtur_1245.
- UDP-N-acetylmuramate => UDP-N-acetylmuramoyl-L-alanine. ATP + UDP-N-acetylmuramate + L-Alanine <=> ADP + Orthophosphate + UDP-N-acetylmuramoyl-L-alanine (R03193, EC 6.3.2.8). Catalysed by UDP-N-acetylmuramate--alanine ligase: Dtur_1246.
- UDP-N-acetylmuramoyl-L-alanine => UDP-N-acetylmuramoyl-L-alanyl-D-glutamate. ATP + UDP-N-acetylmuramoyl-L-alanine + D-Glutamate <=> ADP + Orthophosphate + UDP-N-acetylmuramoyl-L-alanyl-D-glutamate (R02783, EC 6.3.2.9). Catalysed by UDP-N-acetylmuramoylalanine--D-glutamate ligase: Dtur_1249.
- UDP-N-acetylmuramoyl-L-alanyl-gamma-D-glutamyl-L-lysine + D-Alanyl-D-alanine => UDPMurNAc(oyl-L-Ala-D-gamma-Glu-L-Lys-D-Ala-D-Ala). ATP + UDP-N-acetylmuramoyl-L-alanyl-gamma-D-glutamyl-L-lysine + D-Alanyl-D-alanine <=> ADP + Orthophosphate + UDPMurNAc(oyl-L-Ala-D-gamma-Glu-L-Lys-D-Ala-D-Ala) (R04573, EC 6.3.2.10). Catalysed by UDP-N-acetylmuramoyl-tripeptide--D-alanyl-D-alanine ligase: Dtur_1251.
- UDPMurNAc(oyl-L-Ala-D-gamma-Glu-L-Lys-D-Ala-D-Ala) + di-trans,poly-cis-Undecaprenyl phosphate => MurAc(oyl-L-Ala-D-gamma-Glu-L-Lys-D-Ala-D-Ala)-diphospho-undecaprenol. UDPMurNAc(oyl-L-Ala-D-gamma-Glu-L-Lys-D-Ala-D-Ala) + di-trans,poly-cis-Undecaprenyl phosphate <=> UMP + MurAc(oyl-L-Ala-D-gamma-Glu-L-Lys-D-Ala-D-Ala)-diphospho-undecaprenol (R05629, EC 2.7.8.13). Catalysed by phospho-N-acetylmuramoyl-pentapeptide-transferase: Dtur_1250.
- MurAc(oyl-L-Ala-D-gamma-Glu-L-Lys-D-Ala-D-Ala)-diphospho-undecaprenol => Undecaprenyl-diphospho-N-acetylmuramoyl-(N-acetylglucosamine)-L-alanyl-gamma-D-glutamyl-L-lysyl-D-alanyl-D-alanine. MurAc(oyl-L-Ala-D-gamma-Glu-L-Lys-D-Ala-D-Ala)-diphospho-undecaprenol + UDP-N-acetyl-alpha-D-glucosamine <=> Undecaprenyl-diphospho-N-acetylmuramoyl-(N-acetylglucosamine)-L-alanyl-gamma-D-glutamyl-L-lysyl-D-alanyl-D-alanine + UDP (R05662, EC 2.4.1.227). Catalysed by UDP-N-acetylglucosamine--N-acetylmuramyl-(pentapeptide) pyrophosphoryl-undecaprenol N-acetylglucosamine transferase: Dtur_1247.
- Undecaprenyl-diphospho-N-acetylmuramoyl-(N-acetylglucosamine)-L-alanyl-gamma-D-glutamyl-L-lysyl-D-alanyl-D-alanine => Undecaprenyl-diphospho-N-acetylmuramoyl-(N-acetylglucosamine)-L-alanyl-D-isoglutaminyl-L-lysyl-D-alanyl-D-alanine. ATP + Undecaprenyl-diphospho-N-acetylmuramoyl-(N-acetylglucosamine)-L-alanyl-gamma-D-glutamyl-L-lysyl-D-alanyl-D-alanine + Ammonia <=> ADP + Orthophosphate + Undecaprenyl-diphospho-N-acetylmuramoyl-(N-acetylglucosamine)-L-alanyl-D-isoglutaminyl-L-lysyl-D-alanyl-D-alanine (R05030, EC 6.3.5.13). Catalysed by lipid II isoglutaminyl synthase (glutamine-hydrolysing): Dtur_0012; lipid II isoglutaminyl synthase (glutamine-hydrolysing): Dtur_0013.
- UDP-N-acetylmuramoyl-L-alanyl-D-glutamate => UDP-N-acetylmuramoyl-L-alanyl-gamma-D-glutamyl-meso-2,6-diaminopimelate. ATP + UDP-N-acetylmuramoyl-L-alanyl-D-glutamate + meso-2,6-Diaminoheptanedioate <=> ADP + Orthophosphate + UDP-N-acetylmuramoyl-L-alanyl-gamma-D-glutamyl-meso-2,6-diaminopimelate (R02788, EC 6.3.2.13). Catalysed by UDP-N-acetylmuramoyl-L-alanyl-D-glutamate--2,6-diaminopimelate ligase: Dtur_1252.
- UDP-N-acetylmuramoyl-L-alanyl-gamma-D-glutamyl-meso-2,6-diaminopimelate + D-Alanyl-D-alanine => UDP-N-acetylmuramoyl-L-alanyl-D-glutamyl-6-carboxy-L-lysyl-D-alanyl-D-alanine. ATP + UDP-N-acetylmuramoyl-L-alanyl-gamma-D-glutamyl-meso-2,6-diaminopimelate + D-Alanyl-D-alanine <=> ADP + Orthophosphate + UDP-N-acetylmuramoyl-L-alanyl-D-glutamyl-6-carboxy-L-lysyl-D-alanyl-D-alanine (R04617, EC 6.3.2.10). Catalysed by UDP-N-acetylmuramoyl-tripeptide--D-alanyl-D-alanine ligase: Dtur_1251.
- UDP-N-acetylmuramoyl-L-alanyl-D-glutamyl-6-carboxy-L-lysyl-D-alanyl-D-alanine + di-trans,poly-cis-Undecaprenyl phosphate => Undecaprenyl-diphospho-N-acetylmuramoyl-L-alanyl-D-glutamyl-meso-2,6-diaminopimeloyl-D-alanyl-D-alanine. UDP-N-acetylmuramoyl-L-alanyl-D-glutamyl-6-carboxy-L-lysyl-D-alanyl-D-alanine + di-trans,poly-cis-Undecaprenyl phosphate <=> UMP + Undecaprenyl-diphospho-N-acetylmuramoyl-L-alanyl-D-glutamyl-meso-2,6-diaminopimeloyl-D-alanyl-D-alanine (R05630, EC 2.7.8.13). Catalysed by phospho-N-acetylmuramoyl-pentapeptide-transferase: Dtur_1250.
- Undecaprenyl-diphospho-N-acetylmuramoyl-L-alanyl-D-glutamyl-meso-2,6-diaminopimeloyl-D-alanyl-D-alanine => Undecaprenyl-diphospho-N-acetylmuramoyl-(N-acetylglucosamine)-L-alanyl-D-glutamyl-meso-2,6-diaminopimeloyl-D-alanyl-D-alanine. Undecaprenyl-diphospho-N-acetylmuramoyl-L-alanyl-D-glutamyl-meso-2,6-diaminopimeloyl-D-alanyl-D-alanine + UDP-N-acetyl-alpha-D-glucosamine <=> Undecaprenyl-diphospho-N-acetylmuramoyl-(N-acetylglucosamine)-L-alanyl-D-glutamyl-meso-2,6-diaminopimeloyl-D-alanyl-D-alanine + UDP (R05032, EC 2.4.1.227). Catalysed by UDP-N-acetylglucosamine--N-acetylmuramyl-(pentapeptide) pyrophosphoryl-undecaprenol N-acetylglucosamine transferase: Dtur_1247.
- UDP-N-acetyl-3-(1-carboxyvinyl)-D-glucosamine => UDP-N-acetylmuramate. UDP-N-acetylmuramate + NADP+ <=> UDP-N-acetyl-3-(1-carboxyvinyl)-D-glucosamine + NADPH + H+ (R03192, EC 1.3.1.98). Catalysed by UDP-N-acetylmuramate dehydrogenase: Dtur_1245.
- D-Alanine <=> D-Alanyl-D-alanine. ATP + 2 D-Alanine <=> ADP + Orthophosphate + D-Alanyl-D-alanine (R01150, EC 6.3.2.4). Catalysed by D-alanine-D-alanine ligase: Dtur_0952.
- di-trans,poly-cis-Undecaprenol => di-trans,poly-cis-Undecaprenyl phosphate. ATP + di-trans,poly-cis-Undecaprenol <=> ADP + di-trans,poly-cis-Undecaprenyl phosphate (R05626, EC 2.7.1.66). Catalysed by undecaprenol kinase: Dtur_1327.
- trans,trans-Farnesyl diphosphate => di-trans,poly-cis-Undecaprenyl diphosphate. trans,trans-Farnesyl diphosphate + 8 Isopentenyl diphosphate <=> di-trans,poly-cis-Undecaprenyl diphosphate + 8 Diphosphate (R06447, EC 2.5.1.31). Catalysed by undecaprenyl diphosphate synthase: Dtur_1199.
- di-trans,poly-cis-Undecaprenyl diphosphate => di-trans,poly-cis-Undecaprenyl phosphate. di-trans,poly-cis-Undecaprenyl diphosphate + H2O <=> di-trans,poly-cis-Undecaprenyl phosphate + Orthophosphate (R05627, EC 3.6.1.27). Catalysed by undecaprenyl-diphosphatase: Dtur_0116.

## Other genes on the map
- Dtur_1248: peptidoglycan glycosyltransferase [K03588; EC 2.4.99.28]
- Dtur_1401: penicillin-binding protein 2 [K05515; EC 3.4.16.4]
- Dtur_1234: peptidoglycan glycosyltransferase [K05837; EC 2.4.99.28]
